Thiamine diphosphate biosynthesis in Novosphingobium chloroacetimidivorans

Class: Cofactor biosynthesis. Proteins placed by automatic annotation (unreviewed entries).

Sub-pathway: thiamine phosphate from 4-amino-2-methyl-5-diphosphomethylpyrimidine and 4-methyl-5-(2-phosphoethyl)-thiazole
Step 1 of 1: thiamine phosphate synthase (EC 2.5.1.3). Genes: thiE (HNO88_002327, A0A7W7KA41)
  2-(2-carboxy-4-methylthiazol-5-yl)ethyl phosphate + 4-amino-2-methyl-5-(diphosphooxymethyl)pyrimidine + 2 H(+) = thiamine phosphate + CO2 + diphosphate [RHEA:47848]
  2-[(2R,5Z)-2-carboxy-4-methylthiazol-5(2H)-ylidene]ethyl phosphate + 4-amino-2-methyl-5-(diphosphooxymethyl)pyrimidine + 2 H(+) = thiamine phosphate + CO2 + diphosphate [RHEA:47844]
  4-methyl-5-(2-phosphooxyethyl)-thiazole + 4-amino-2-methyl-5-(diphosphooxymethyl)pyrimidine + H(+) = thiamine phosphate + diphosphate [RHEA:22328]

Sub-pathway: thiamine diphosphate from thiamine phosphate
Step 1 of 1: thiamine-phosphate kinase (EC 2.7.4.16). Genes: thiL (HNO88_003064, A0A7W7KBF9)
  thiamine phosphate + ATP = thiamine diphosphate + ADP [RHEA:15913]

Not placed at a step:
Member: phosphomethylpyrimidine synthase (EC 4.1.99.17). Genes: thiC (HNO88_001033, A0A7W7NW43)
  5-amino-1-(5-phospho-beta-D-ribosyl)imidazole + S-adenosyl-L-methionine = 4-amino-2-methyl-5-(phosphooxymethyl)pyrimidine + CO + 5'-deoxyadenosine + formate + L-methionine + 3 H(+) [RHEA:24840]
Member: thiazole synthase (EC 2.8.1.10). Genes: thiG (HNO88_001338, A0A7W7K965)
  [ThiS sulfur-carrier protein]-C-terminal-Gly-aminoethanethioate + 2-iminoacetate + 1-deoxy-D-xylulose 5-phosphate = [ThiS sulfur-carrier protein]-C-terminal Gly-Gly + 2-[(2R,5Z)-2-carboxy-4-methylthiazol-5(2H)-ylidene]ethyl phosphate + 2 H2O + H(+) [RHEA:26297]
Other members. Genes: HNO88_001087 (A0A7W7K8C2)
